FMN biosynthesis in Nocardia asteroides NBRC 15531

Class: Cofactor biosynthesis. Proteins placed by automatic annotation (unreviewed entries).

Sub-pathway: FMN from riboflavin (ATP route)
Step 1 of 1: riboflavin kinase (EC 2.7.1.26); FAD synthase (EC 2.7.7.2). Genes: ribC (NCAST_05_04930, U5E6W0)
  riboflavin + ATP = FMN + ADP + H(+) [RHEA:14357]
  FMN + ATP + H(+) = FAD + diphosphate [RHEA:17237]
